Histidine biosynthesis in Austwickia chelonae LK16-18

Genome GCF_003391095.1 (Actinomycetota); 9 of 11 orthologous groups present.

- PrsA, Phosphoribosylpyrophosphate synthetase (COG0462; EC 2.7.6.1): DX923_RS08110 (WP_116113992.1, 339 aa), DX923_RS10275 (WP_116114624.1, 326 aa)
  D-ribose 5-phosphate + ATP = 5-phospho-alpha-D-ribose 1-diphosphate + AMP + H(+)
- HisG, ATP phosphoribosyltransferase (COG0040; EC 2.4.2.17): DX923_RS05525 (WP_116113267.1, 281 aa)
  1-(5-phospho-beta-D-ribosyl)-ATP + diphosphate = 5-phospho-alpha-D-ribose 1-diphosphate + ATP
- HisI2, Phosphoribosyl-ATP pyrophosphohydrolase (COG0140; EC 3.6.1.31): DX923_RS05520 (WP_116113265.1, 87 aa)
  1-(5-phospho-beta-D-ribosyl)-ATP + H2O = 1-(5-phospho-beta-D-ribosyl)-5'-AMP + diphosphate + H(+)
- HisI1, Phosphoribosyl-AMP cyclohydrolase (COG0139; EC 3.5.4.19): DX923_RS07615 (WP_116113843.1, 128 aa)
  1-(5-phospho-beta-D-ribosyl)-5'-AMP + H2O = 1-(5-phospho-beta-D-ribosyl)-5-[(5-phospho-beta-D-ribosylamino)methylideneamino]imidazole-4-carboxamide
- HisA, Phosphoribosylformimino-5-aminoimidazole carboxamide ribonucleotide (ProFAR) isomerase (COG0106; EC 5.3.1.16): DX923_RS05060 (WP_116113154.1, 249 aa)
  1-(5-phospho-beta-D-ribosyl)-5-[(5-phospho-beta-D-ribosylamino)methylideneamino]imidazole-4-carboxamide = 5-[(5-phospho-1-deoxy-D-ribulos-1-ylimino)methylamino]-1-(5-phospho-beta-D-ribosyl)imidazole-4-carboxamide
- HisF, Imidazole glycerol-phosphate, synthase subunit (COG0107; EC 4.3.2.10): DX923_RS05550 (WP_116113273.1, 265 aa)
  5-[(5-phospho-1-deoxy-D-ribulos-1-ylimino)methylamino]-1-(5-phospho-beta-D-ribosyl)imidazole-4-carboxamide + L-glutamine = D-erythro-1-(imidazol-4-yl)glycerol 3-phosphate + 5-amino-1-(5-phospho-beta-D-ribosyl)imidazole-4-carboxamide + L-glutamate + H(+)
- HisH, Imidazole glycerol-phosphate synthase, glutamine amidotransferase subunit (COG0118; EC 4.3.2.10): DX923_RS05055 (WP_116113152.1, 215 aa)
  5-[(5-phospho-1-deoxy-D-ribulos-1-ylimino)methylamino]-1-(5-phospho-beta-D-ribosyl)imidazole-4-carboxamide + L-glutamine = D-erythro-1-(imidazol-4-yl)glycerol 3-phosphate + 5-amino-1-(5-phospho-beta-D-ribosyl)imidazole-4-carboxamide + L-glutamate + H(+)
- HisB2, Imidazole glycerol-phosphate dehydratase (COG0131; EC 4.2.1.19): DX923_RS05050 (WP_116113151.1, 207 aa)
  D-erythro-1-(imidazol-4-yl)glycerol 3-phosphate = 3-(imidazol-4-yl)-2-oxopropyl phosphate + H2O
- HisD, Histidinol dehydrogenase (COG0141; EC 1.1.1.23): DX923_RS05040 (WP_240322760.1, 478 aa)
  L-histidinol + 2 NAD(+) + H2O = L-histidine + 2 NADH + 3 H(+)
Not found in this genome: HisB1/GmhB (COG0241), HIS2 (COG1387)
